# Bacterial secretion system - Tenacibaculum jejuense
KEGG pathway tje03070
Organism: Tenacibaculum jejuense (Prokaryotes > Bacteria > Bacteroidota > Tenacibaculum)
The steps and any description are KEGG's general ones. This genome's genes are matched to them by orthology.
Class: Environmental Information Processing > Membrane transport

Gram-negative bacteria secrete a wide range of proteins whose functions include biogenesis of organelles, such as pilli and flagella, nutrient acquisition, virulence, and efflux of drugs and other toxins. Six distinct secretion systems have been shown to mediate protein export through the inner and outer membranes of Gram-negative bacteria. These pathways are highly conserved throughout the Gram-negative bacterial species. In Gram-positive bacteria, secreted proteins are commonly translocated across the single membrane by the Sec pathway or the two-arginine (Tat) pathway.

Genes:
TJEJU_0503: Outer membrane efflux protein [K12340]
TJEJU_2672: Outer membrane efflux protein precursor [K12340]
TJEJU_3886: Outer membrane efflux protein [K12340]
secD (TJEJU_1094): Protein-export membrane protein SecD [K12257]
TJEJU_1265: SecE/Sec61-gamma subunit of protein translocation complex [K03073]
secG (TJEJU_3560): Preprotein translocase SecG subunit [K03075]
secY (TJEJU_3404): Protein translocase subunit SecY [K03076]
TJEJU_3242: conserved protein of unknown function [K03210]
oxaA (TJEJU_1917): Inner membrane protein OxaA [K03217]
secA (TJEJU_1807): Protein translocase subunit SecA [K03070; EC 7.4.2.8]
ftsY (TJEJU_3301): Signal recognition particle receptor FtsY [K03110]
ffh (TJEJU_2437): Signal Recognition Particle (SRP) component with 4.5S RNA (ffs) [K03106; EC 3.6.5.4]
tatA1 (TJEJU_0003): Sec-independent protein translocase protein TatA1 [K03116]
tatA2 (TJEJU_3801): Sec-independent protein translocase protein TatA2 [K03116]
tatC (TJEJU_1995): Sec-independent protein translocase protein TatC [K03118]
